L-phenylalanine biosynthesis in Pricia antarctica

Class: Amino-acid biosynthesis. Proteins placed by automatic annotation (unreviewed entries).

Sub-pathway: phenylpyruvate from prephenate
Step 1 of 1: prephenate dehydratase (EC 4.2.1.51). Genes: SAMN05421636_108241 (A0A1G7GQB8)
  prephenate + H(+) = 3-phenylpyruvate + CO2 + H2O [RHEA:21648]
